Regulon: gene24425-v1.0-hybrid targets
Species: Fragaria vesca
Database: PlantRegMap
Method: promoter motif matches that lie in conserved elements or pass the FunTFBS conservation filter

Targets with a functional binding site (FunTFBS) (20):
gene00996-v1.0-hybrid, gene01903-v1.0-hybrid, gene02001-v1.0-hybrid, gene03564-v1.0-hybrid, gene08871-v1.0-hybrid, gene09031-v1.0-hybrid, gene13709-v1.0-hybrid, gene14128-v1.0-hybrid, gene14229-v1.0-hybrid, gene15159-v1.0-hybrid, gene15327-v1.0-hybrid, gene15576-v1.0-hybrid, gene22994-v1.0-hybrid, gene23663-v1.0-hybrid, gene23751-v1.0-hybrid, gene26386-v1.0-hybrid, gene26535-v1.0-hybrid, gene28592-v1.0-hybrid, gene28938-v1.0-hybrid, gene31006-v1.0-hybrid

Targets with a motif in a conserved element (92):
gene26012-v1.0-hybrid, gene05863-v1.0-hybrid, gene19958-v1.0-hybrid, gene12030-v1.0-hybrid, gene22124-v1.0-hybrid, gene32634-v1.0-hybrid, gene27827-v1.0-hybrid, gene24069-v1.0-hybrid, gene26703-v1.0-hybrid, gene29916-v1.0-hybrid, gene06372-v1.0-hybrid, gene03868-v1.0-hybrid, gene15542-v1.0-hybrid, gene21621-v1.0-hybrid, gene09354-v1.0-hybrid, gene34547-v1.0-hybrid, gene07689-v1.0-hybrid, gene07915-v1.0-hybrid, gene11594-v1.0-hybrid, gene16194-v1.0-hybrid, gene15603-v1.0-hybrid, gene20285-v1.0-hybrid, gene29414-v1.0-hybrid, gene09497-v1.0-hybrid, gene30920-v1.0-hybrid,
gene18632-v1.0-hybrid, gene19341-v1.0-hybrid, gene32691-v1.0-hybrid, gene25416-v1.0-hybrid, gene27362-v1.0-hybrid, gene10726-v1.0-hybrid, gene03599-v1.0-hybrid, gene12324-v1.0-hybrid, gene10807-v1.0-hybrid, gene22456-v1.0-hybrid, gene18606-v1.0-hybrid, gene24938-v1.0-hybrid, gene07968-v1.0-hybrid, gene18696-v1.0-hybrid, gene17951-v1.0-hybrid, gene27540-v1.0-hybrid, gene17430-v1.0-hybrid, gene23479-v1.0-hybrid, gene08608-v1.0-hybrid, gene00728-v1.0-hybrid, gene25655-v1.0-hybrid, gene14452-v1.0-hybrid, gene07565-v1.0-hybrid, gene28385-v1.0-hybrid, gene12222-v1.0-hybrid,
gene05581-v1.0-hybrid, gene27737-v1.0-hybrid, gene27708-v1.0-hybrid, gene09456-v1.0-hybrid, gene30731-v1.0-hybrid, gene05556-v1.0-hybrid, gene00855-v1.0-hybrid, gene19710-v1.0-hybrid, gene01626-v1.0-hybrid, gene14420-v1.0-hybrid, gene30042-v1.0-hybrid, gene13322-v1.0-hybrid, gene30424-v1.0-hybrid, gene20468-v1.0-hybrid, gene22801-v1.0-hybrid, gene29248-v1.0-hybrid, gene01090-v1.0-hybrid, gene23541-v1.0-hybrid, gene13083-v1.0-hybrid, gene23367-v1.0-hybrid, gene02702-v1.0-hybrid, gene19126-v1.0-hybrid, gene21568-v1.0-hybrid, gene14430-v1.0-hybrid, gene18595-v1.0-hybrid,
gene32026-v1.0-hybrid, gene00607-v1.0-hybrid, gene23506-v1.0-hybrid, gene18593-v1.0-hybrid, gene09268-v1.0-hybrid, gene00922-v1.0-hybrid, gene13589-v1.0-hybrid, gene01415-v1.0-hybrid, gene34875-v1.0-hybrid, gene21117-v1.0-hybrid, gene11423-v1.0-hybrid, gene22427-v1.0-hybrid, gene22493-v1.0-hybrid, gene12420-v1.0-hybrid, gene26913-v1.0-hybrid, gene27361-v1.0-hybrid, gene29787-v1.0-hybrid
